Organism: Mycolicibacterium grossiae. Proteins placed by automatic annotation (unreviewed entries).

Sub-pathway: GMP from XMP (L-Gln route)
Step 1 of 1: GMP synthase (glutamine-hydrolyzing) (EC 6.3.5.2). Genes: guaA (BEL07_29095, A0A1E8PX83)
  XMP + L-glutamine + ATP + H2O = GMP + L-glutamate + AMP + diphosphate + 2 H(+) [RHEA:11680]

Pathway: GMP biosynthesis (purine metabolism) in Mycolicibacterium grossiae.
